Pyruvate oxidation in Candidatus Tokpelaia hoelldoblerii

Genome GCA_002005325.1 (Alphaproteobacteria); 3 of 10 orthologous groups present.

- AcoB, Pyruvate/2-oxoglutarate/acetoin dehydrogenase complex, dehydrogenase (E1) component, beta subunit (COG0022; EC 1.2.4.1): BHV28_08270 (AQS41526.1, 460 aa)
  N(6)-[(R)-lipoyl]-L-lysyl-[protein] + pyruvate + H(+) = N(6)-[(R)-S(8)-acetyldihydrolipoyl]-L-lysyl-[protein] + CO2
- AceF, Pyruvate/2-oxoglutarate dehydrogenase complex, dihydrolipoamide acyltransferase (E2) component (COG0508; EC 2.3.1.12): BHV28_08270 (AQS41526.1, 460 aa), BHV28_08280 (AQS41527.1, 442 aa), BHV28_17180 (AQS42388.1, 406 aa)
  N(6)-[(R)-dihydrolipoyl]-L-lysyl-[protein] + acetyl-CoA = N(6)-[(R)-S(8)-acetyldihydrolipoyl]-L-lysyl-[protein] + CoA
- AcoA, TPP-dependent pyruvate or acetoin dehydrogenase subunit alpha (COG1071; EC 1.2.4.1): BHV28_08260 (AQS41525.1, 346 aa)
  N(6)-[(R)-lipoyl]-L-lysyl-[protein] + pyruvate + H(+) = N(6)-[(R)-S(8)-acetyldihydrolipoyl]-L-lysyl-[protein] + CO2
Not found in this genome: PorA (COG0674), PorB (COG1013), PorG (COG1014), PorD (COG1144), PflD (COG1882), AceE (COG2609), PDC1 (COG3961)
